Organism: Hymenobacter gelipurpurascens. Proteins placed by automatic annotation (unreviewed entries).

Sub-pathway: glycine from L-serine
Step 1 of 1: glycine hydroxymethyltransferase (EC 2.1.2.1). Genes: glyA (SAMN06265337_3605, A0A212UFC1)
  (6R)-5,10-methylene-5,6,7,8-tetrahydrofolate + glycine + H2O = (6S)-5,6,7,8-tetrahydrofolate + L-serine [RHEA:15481]

Pathway: glycine biosynthesis (amino-acid biosynthesis) in Hymenobacter gelipurpurascens.
